# Pbr005897.1 targets

Organism: Pyrus bretschneideri
Source: PlantRegMap
Method: promoter motif matches that lie in conserved elements or pass the FunTFBS conservation filter

Targets with a functional binding site (FunTFBS) (105):
Pbr029709.1, Pbr040632.1, Pbr000396.1, Pbr021425.1, Pbr025490.1, Pbr003451.1, Pbr013453.1, Pbr022893.1, Pbr028781.1, Pbr016639.1, Pbr042476.2, Pbr001032.1, Pbr025357.1, Pbr011585.2, Pbr023223.2, Pbr009823.1, Pbr014721.1, Pbr006283.1, Pbr023048.1, Pbr018680.2, Pbr019135.1, Pbr006223.1, Pbr016491.1, Pbr011524.1, Pbr019846.1,
Pbr016179.1, Pbr023902.1, Pbr016460.1, Pbr016358.2, Pbr033757.1, Pbr023534.1, Pbr034222.1, Pbr004825.1, Pbr007554.1, Pbr041476.1, Pbr007301.1, Pbr037254.1, Pbr005025.1, Pbr042733.1, Pbr022171.1, Pbr004256.2, Pbr017456.1, Pbr040026.1, Pbr013250.1, Pbr010243.1, Pbr020034.1, Pbr014403.1, Pbr039201.1, Pbr020376.1, Pbr028137.1,
Pbr006524.1, Pbr010788.1, Pbr023348.1, Pbr008610.1, Pbr012260.1, Pbr036584.1, Pbr036357.1, Pbr036251.2, Pbr016404.1, Pbr001067.1, Pbr013124.1, Pbr008764.1, Pbr041739.1, Pbr019171.1, Pbr036363.1, Pbr020926.1, Pbr008628.1, Pbr001675.1, Pbr022500.1, Pbr012785.1, Pbr041321.1, Pbr023963.1, Pbr030452.1, Pbr034248.1, Pbr037295.1,
Pbr014877.1, Pbr009303.1, Pbr019372.1, Pbr025779.1, Pbr011363.1, Pbr020396.1, Pbr032531.1, Pbr032702.1, Pbr029931.1, Pbr038356.1, Pbr025484.1, Pbr007793.1, Pbr039979.1, Pbr037956.1, Pbr026931.1, Pbr032579.1, Pbr000282.1, Pbr005821.1, Pbr007129.1, Pbr018437.1, Pbr018479.1, Pbr014222.1, Pbr040601.1, Pbr026690.1, Pbr023836.1,
Pbr016438.1, Pbr040273.1, Pbr033443.1, Pbr013354.1, Pbr016638.1

Targets with a motif in a conserved element (185):
Pbr026819.3, Pbr013518.1, Pbr020203.1, Pbr000371.1, Pbr040758.1, Pbr031574.1, Pbr000643.1, Pbr007582.1, Pbr010185.1, Pbr015696.1, Pbr009892.1, Pbr034385.1, Pbr032275.1, Pbr010227.1, Pbr032349.1, Pbr001369.1, Pbr024847.1, Pbr008288.1, Pbr006954.1, Pbr012657.1, Pbr036084.1, Pbr035064.1, Pbr014545.1, Pbr012790.1, Pbr042910.1,
Pbr010980.1, Pbr004296.1, Pbr024493.1, Pbr034847.1, Pbr028857.1, Pbr000065.1, Pbr027774.1, Pbr026597.1, Pbr036183.1, Pbr018366.1, Pbr024856.1, Pbr030009.1, Pbr018648.1, Pbr035883.1, Pbr022795.1, Pbr006125.1, Pbr034883.1, Pbr000729.1, Pbr000369.1, Pbr038230.1, Pbr028287.1, Pbr039207.1, Pbr017170.1, Pbr036115.1, Pbr007164.1,
Pbr040691.1, Pbr013965.1, Pbr042891.1, Pbr018672.1, Pbr003855.1, Pbr012950.1, Pbr023914.1, Pbr003951.2, Pbr028046.1, Pbr038422.1, Pbr004893.1, Pbr007373.1, Pbr016586.1, Pbr018457.1, Pbr000868.1, Pbr027217.2, Pbr009134.1, Pbr014591.1, Pbr028398.1, Pbr000622.1, Pbr011405.1, Pbr023522.1, Pbr021596.1, Pbr039548.1, Pbr016656.1,
Pbr003178.1, Pbr012238.1, Pbr042915.1, Pbr014508.1, Pbr004703.1, Pbr036391.1, Pbr002811.1, Pbr031884.1, Pbr002682.1, Pbr026534.1, Pbr028306.2, Pbr019687.1, Pbr024056.2, Pbr005153.1, Pbr037755.1, Pbr015045.1, Pbr007905.1, Pbr009835.1, Pbr014576.1, Pbr031624.1, Pbr020363.1, Pbr033067.1, Pbr005052.1, Pbr029452.2, Pbr018226.1,
Pbr013926.2, Pbr040679.1, Pbr034712.1, Pbr017735.1, Pbr030372.1, Pbr033661.1, Pbr006474.1, Pbr016318.1, Pbr028289.1, Pbr042159.1, Pbr017576.1, Pbr026045.1, Pbr018486.1, Pbr016088.1, Pbr026362.1, Pbr014806.1, Pbr000091.1, Pbr014470.1, Pbr004386.2, Pbr003809.1, Pbr006878.1, Pbr029274.1, Pbr035159.3, Pbr024952.1, Pbr021956.1,
Pbr007214.1, Pbr038368.1, Pbr029847.1, Pbr015077.1, Pbr017932.1, Pbr007938.1, Pbr033378.1, Pbr042355.1, Pbr013852.1, Pbr017570.1, Pbr008774.1, Pbr036215.1, Pbr002726.1, Pbr024319.1, Pbr017537.1, Pbr007779.1, Pbr022732.1, Pbr009591.1, Pbr030428.1, Pbr010864.1, Pbr012543.1, Pbr007970.1, Pbr021974.1, Pbr024214.1, Pbr005010.1,
Pbr006955.1, Pbr028358.1, Pbr028074.1, Pbr021217.1, Pbr023958.1, Pbr024720.1, Pbr025877.1, Pbr018834.1, Pbr023937.1, Pbr035659.1, Pbr020918.1, Pbr040706.1, Pbr038702.1, Pbr019931.1, Pbr002074.1, Pbr033924.1, Pbr018032.1, Pbr013654.1, Pbr040334.1, Pbr022843.1, Pbr024644.2, Pbr009820.1, Pbr042271.1, Pbr022068.1, Pbr012188.1,
Pbr022871.1, Pbr000226.1, Pbr041452.1, Pbr004924.1, Pbr038828.1, Pbr009089.1, Pbr036085.1, Pbr011068.1, Pbr020682.1, Pbr000752.1
